Pathway: Mucin type O-glycan biosynthesis - Leptosomus discolor (cuckoo roller)
KEGG pathway ldi00512
Organism: Leptosomus discolor (cuckoo roller) (Eukaryotes > Animals > Birds > other Telluraves)
Projected from a reference pathway through KEGG orthologs, so not all of it need apply to this organism.
Class: Metabolism > Glycan biosynthesis and metabolism

O-glycans are a class of glycans that modify serine or threonine residues of proteins. Biosynthesis of O-glycans starts from the transfer of N-acetylgalactosamine (GalNAc) to serine or threonine. The first GalNAc may be extended with sugars including galactose, N-acetylglucosamine, fucose, or sialic acid, but not mannose, glucose, or xylose. Depending on the sugars added, there are four common O-glycan core structures, cores 1 through 4, and an additional four, cores 5 though 8. Mucins are highly O-glycosylated glycoproteins ubiquitous in mucous secretions on cell surfaces and in body fluids. Mucin O-glycans can be branched, and many sugars or groups of sugars are antigenic. Important modifications of mucin O-glycans include O-acetylation of sialic acid and O-sulfation of galactose and N-acetylglucosamine.

O-glycan biosynthesis, mucin type core (module M00056, partly present):
(1) [Protein]-L-serine + UDP-N-acetyl-D-galactosamine => Tn antigen. UDP-N-acetyl-D-galactosamine + [Protein]-L-serine <=> UDP + Tn antigen (R05907, EC 2.4.1.41). Catalysed by polypeptide N-acetylgalactosaminyltransferase: GALNT2 (104346290), GALNTL6 (104346891), GALNT14 (104351819), GALNT16 (104347455), GALNT7 (104342653), GALNT18 (104347616), GALNT1 (104353304), GALNT3 (104340742), GALNT10 (104343523), GALNT11 (104353923), GALNT17 (104354074), GALNT9 (104354206), GALNT4 (104345107), GALNT12 (104345135).
(2) Tn antigen => Thomsen-Friedenreich antigen. UDP-D-galactose + Tn antigen <=> UDP + Thomsen-Friedenreich antigen (R05908, EC 2.4.1.122). Catalysed by glycoprotein-N-acetylgalactosamine 3-beta-galactosyltransferase: C1GALT1 (104354112); C1GALT1-specific chaperone 1: C1GALT1C1 (104349146).
(3) Thomsen-Friedenreich antigen => (Gal)1 (GalNAc)1 (GlcNAc)1 (Ser/Thr)1. UDP-N-acetyl-D-glucosamine + Thomsen-Friedenreich antigen <=> UDP + G00025 (R05912, EC 2.4.1.102). Catalysed by beta-1,3-galactosyl-O-glycosyl-glycoprotein beta-1,6-N-acetylglucosaminyltransferase: GCNT1 (104344038); N-acetylglucosaminyltransferase 3, mucin type: GCNT3 (104348591); beta-1,6-N-acetylglucosaminyltransferase 4: GCNT4 (104354985).
(4) From the product of step 1: Tn antigen => (GalNAc)1 (GlcNAc)1 (Ser/Thr)1. Reaction R05909. No gene is listed for this step.
(5) (GalNAc)1 (GlcNAc)1 (Ser/Thr)1 => (GalNAc)1 (GlcNAc)2 (Ser/Thr)1. UDP-N-acetyl-D-glucosamine + G00028 <=> UDP + G00029 (R05915, EC 2.4.1.148). Catalysed by N-acetylglucosaminyltransferase 3, mucin type: GCNT3.
(6) From the product of step 1: Tn antigen => (GalNAc)1 (GlcNAc)1 (Ser/Thr)1. UDP-N-acetyl-D-glucosamine + Tn antigen <=> UDP + G00031 (R05910, EC 2.4.1.102). Catalysed by beta-1,3-galactosyl-O-glycosyl-glycoprotein beta-1,6-N-acetylglucosaminyltransferase: GCNT1.

Further reactions:
Tn antigen => Sialyl-Tn antigen. CMP-N-acetylneuraminate + Tn antigen <=> CMP + Sialyl-Tn antigen (R05911, EC 2.4.3.3). Catalysed by alpha-N-acetylgalactosaminide alpha-2,6-sialyltransferase (sialyltransferase 7A): ST6GALNAC1 (104350841).
Thomsen-Friedenreich antigen => Sialyl T antigen. CMP-N-acetylneuraminate + Thomsen-Friedenreich antigen <=> CMP + Sialyl T antigen (R05913, EC 2.4.3.4). Catalysed by beta-galactoside alpha-2,3-sialyltransferase (sialyltransferase 4A): ST3GAL1 (104354157); beta-galactoside alpha-2,3-sialyltransferase (sialyltransferase 4B): ST3GAL2 (104346395).
Sialyl T antigen => (Gal)1 (GalNAc)1 (Neu5Ac)2 (Ser/Thr)1. CMP-N-acetylneuraminate + Sialyl T antigen <=> CMP + G00027 (R05914, EC 2.4.3.3, 2.4.3.7). Catalysed by N-acetylgalactosaminide alpha-2,6-sialyltransferase (sialyltransferase 7C): ST6GALNAC3 (104349887); N-acetylgalactosaminide alpha-2,6-sialyltransferase (sialyltransferase 7D): ST6GALNAC4 (104343902); alpha-N-acetylgalactosaminide alpha-2,6-sialyltransferase (sialyltransferase 7A): ST6GALNAC1; alpha-N-acetylgalactosaminide alpha-2,6-sialyltransferase (sialyltransferase 7B): ST6GALNAC2 (104354314).
Thomsen-Friedenreich antigen => (Gal)1 (GalNAc)1 (Neu5Ac)1 (Ser/Thr)1. CMP-N-acetylneuraminate + Thomsen-Friedenreich antigen <=> CMP + G10794 (R12704, EC 2.4.3.3). Catalysed by alpha-N-acetylgalactosaminide alpha-2,6-sialyltransferase (sialyltransferase 7A): ST6GALNAC1; alpha-N-acetylgalactosaminide alpha-2,6-sialyltransferase (sialyltransferase 7B): ST6GALNAC2.
(GalNAc)1 (GlcNAc)1 (Ser/Thr)1 => (Gal)1 (GalNAc)1 (GlcNAc)1 (Ser/Thr)1. UDP-D-galactose + G00031 <=> UDP + G00032 (R07628, EC 2.4.1.-). Catalysed by beta-1,4-galactosyltransferase 5: B4GALT5 (104348550).
